Erythritol degradation in Acetobacter tropicalis

Class: Carbohydrate metabolism. Proteins placed by automatic annotation (unreviewed entries).

Member: L-erythrulose-1-phosphate isomerase (EC 5.3.1.33). Genes: tpiA (AtDm6_3034, A0A095AXC3)
  L-erythrulose 1-phosphate = D-erythrulose 4-phosphate [RHEA:49588]
